Organism: Pseudoduganella ginsengisoli. Proteins placed by automatic annotation (unreviewed entries).

Sub-pathway: alpha-ribazole from 5,6-dimethylbenzimidazole
Step 1 of 2: nicotinate-nucleotide--dimethylbenzimidazole phosphoribosyltransferase (EC 2.4.2.21). Genes: cobT (GM668_29580, A0A6L6Q9U2)
  5,6-dimethylbenzimidazole + nicotinate beta-D-ribonucleotide = alpha-ribazole 5'-phosphate + nicotinate + H(+) [RHEA:11196]

Pathway: alpha-ribazole biosynthesis (nucleoside biosynthesis) in Pseudoduganella ginsengisoli.
